EMBL GEMs Devosia epidermidihirudinis E84: Oxidative Phosphorylation
Organism: Devosia epidermidihirudinis E84
19 reactions and 25 genes.
The model file names no subsystems; reactions are grouped by the subsystem or pathway that their identifiers have in BiGG, VMH, KEGG or MetaCyc, so a group may be only a fragment of its pathway.

reaction | equation | compartment | EC | gene rule | PMID
CYTBD: Cytochrome oxidase bd (ubiquinol-8: 2 protons) | 2 H+ [cytosol] + 0.5 O2 [cytosol] + Ubiquinol-8 [cytosol] → H2O [cytosol] + Ubiquinone-8 [cytosol] + 2 H+ [extracellular space] | several | - | WP_046137829.1 and WP_082092409.1 | -
CYTBDpp: Cytochrome oxidase bd (ubiquinol-8: 2 protons) (periplasm) | 2 H+ [cytosol] + 0.5 O2 [cytosol] + Ubiquinol-8 [cytosol] → H2O [cytosol] + Ubiquinone-8 [cytosol] + 2 H+ [periplasm] | several | - | WP_046137829.1 and WP_082092409.1 | -
G3PD5: Glycerol-3-phosphate dehydrogenase (ubiquinone-8) | Glycerol 3-phosphate + Ubiquinone-8 → Dihydroxyacetone phosphate + Ubiquinol-8 | cytosol | - | WP_046138917.1 | -
GLCDe: Glucose dehydrogenase (ubiquinone-8 as acceptor) | Ubiquinone-8 [cytosol] + D-Glucose [extracellular space] + H2O [extracellular space] → Ubiquinol-8 [cytosol] + D-Gluconate [extracellular space] + H+ [extracellular space] | several | - | WP_046137607.1 | -
GLCDpp: Glucose dehydrogenase (ubiquinone-8 as acceptor) (periplasm) | Ubiquinone-8 [cytosol] + D-Glucose [periplasm] + H2O [periplasm] → Ubiquinol-8 [cytosol] + D-Gluconate [periplasm] + H+ [periplasm] | several | - | WP_046137607.1 or WP_046139629.1 or WP_046139754.1 or WP_046140637.1 | -
LDH_D2: D-lactate dehydrogenase | D-Lactate + Ubiquinone-8 → Pyruvate + Ubiquinol-8 | cytosol | - | WP_046140699.1 | -
L_LACD2: L-Lactate dehydrogenase (ubiquinone) | L-Lactate + Ubiquinone-8 → Pyruvate + Ubiquinol-8 | cytosol | 1.1.2.3 | WP_046139938.1 | -
NADH5: NADH dehydrogenase (ubiquinone-8 ) | H+ + NADH + Ubiquinone-8 → NAD+ + Ubiquinol-8 | cytosol | - | WP_082092545.1 | -
NADPHQR2: NADPH Quinone Reductase (Ubiquinone-8) | H+ + NADPH + Ubiquinone-8 → NADP+ + Ubiquinol-8 | cytosol | - | WP_046138352.1 or WP_082092470.1 | -
NADTRHD: NAD transhydrogenase | NAD+ + NADPH → NADH + NADP+ | cytosol | 1.6.1.3 | WP_046137397.1 or WP_046139024.1 or (WP_046140020.1 and WP_046140158.1) | -
QRr | H+ + NADPH + Ubiquinone → NADP+ + Ubiquinol | cytosol | - | WP_046140036.1 | -
TETDHpp2: Tetrathionate Dehydrogenase Demethylmenaquinol 8 periplasm | 2-Demethylmenaquinol 8 [cytosol] + Tetrathionate [periplasm] → 2-Demethylmenaquinone 8 [cytosol] + 2 H+ [periplasm] + 2 Thiosulfate [periplasm] | several | - | - | -
THD2: NAD(P) transhydrogenase | NADH [cytosol] + NADP+ [cytosol] + 2 H+ [extracellular space] → 2 H+ [cytosol] + NAD+ [cytosol] + NADPH [cytosol] | several | 1.6.1.1 | WP_046140020.1 and WP_046140158.1 | -
THD2pp: NAD(P) transhydrogenase (periplasm) | NADH [cytosol] + NADP+ [cytosol] + 2 H+ [periplasm] → 2 H+ [cytosol] + NAD+ [cytosol] + NADPH [cytosol] | several | 1.6.1.1 | WP_046140020.1 and WP_046140158.1 | -
TRDR: Thioredoxin reductase (NADPH) | H+ + NADPH + Oxidized thioredoxin → NADP+ + Reduced thioredoxin | cytosol | 1.8.1.9 | WP_046138109.1 or WP_046140478.1 or WP_046140574.1 or (WP_046139368.1 and WP_046140478.1) | -
CYO1a | 2 H+ [cytosol] + 2 Ferricytochrome c [cytosol] + Ubiquinol [cytosol] → 2 H+ [extracellular space] + 2 Ferrocytochrome c C42H53FeN8O6S2 [cytosol] + Ubiquinone [cytosol] | several | - | - | -
CYO1b | 0.5 O2 + 2 Ferrocytochrome c C42H53FeN8O6S2 → H2O + 2 Ferricytochrome c | cytosol | - | WP_046137672.1 and WP_046137676.1 and WP_052726203.1 and WP_052726214.1 | -
CYTBD2pp: Cytochrome oxidase bd (menaquinol-8: 2 protons) (periplasm) | 2 H+ [cytosol] + Menaquinol 8 [cytosol] + 0.5 O2 [cytosol] → H2O [cytosol] + Menaquinone 8 [cytosol] + 2 H+ [periplasm] | several | - | WP_046137829.1 and WP_082092409.1 | -
L_LACD3: L-Lactate dehydrogenase (menaquinone) | L-Lactate + Menaquinone 8 → Menaquinol 8 + Pyruvate | cytosol | 1.1.2.3 | WP_046139938.1 | -

Genes: WP_046137672.1, WP_046137676.1, WP_052726203.1, WP_052726214.1, WP_046137829.1, WP_082092409.1, WP_046138917.1, WP_046137607.1, WP_046139629.1, WP_046139754.1, WP_046140637.1, WP_046140699.1, WP_046139938.1, WP_082092545.1, WP_046138352.1, WP_082092470.1, WP_046137397.1, WP_046139024.1, WP_046140020.1, WP_046140158.1, WP_046140036.1, WP_046138109.1, WP_046140478.1, WP_046140574.1, WP_046139368.1